Arginine biosynthesis in Frateuria aurantia DSM 6220

Genome GCF_000242255.2 (Gammaproteobacteria); 9 of 12 orthologous groups present.

- ArgA, N-acetylglutamate synthase (COG1246; EC 2.3.1.1): FRAAU_RS07945 (WP_014403029.1, 141 aa)
  L-glutamate + acetyl-CoA = N-acetyl-L-glutamate + CoA + H(+)
- ArgC, N-acetyl-gamma-glutamylphosphate reductase (COG0002; EC 1.2.1.38): FRAAU_RS10425 (WP_014403494.1, 319 aa)
  N-acetyl-L-glutamate 5-semialdehyde + phosphate + NADP(+) = N-acetyl-L-glutamyl 5-phosphate + NADPH + H(+)
- ArgD, Acetylornithine aminotransferase (COG4992; EC 2.6.1.11;EC 2.6.1.17): FRAAU_RS02520 (WP_014402003.1, 415 aa), FRAAU_RS11720 (WP_014403739.1, 498 aa)
  N(2)-acetyl-L-ornithine + 2-oxoglutarate = N-acetyl-L-glutamate 5-semialdehyde + L-glutamate; N-succinyl-(2S,6S)-2,6-diaminopimelate + 2-oxoglutarate = (S)-2-succinylamino-6-oxoheptanedioate + L-glutamate
- ArgE, Acetylornithine deacetylase (COG0624; EC 3.5.1.16): FRAAU_RS03600 (WP_014402209.1, 378 aa), FRAAU_RS10440 (WP_014403497.1, 366 aa), FRAAU_RS11965 (WP_245546359.1, 432 aa), FRAAU_RS12425 (WP_014403872.1, 475 aa)
  N(2)-acetyl-L-ornithine + H2O = L-ornithine + acetate
- CarA, Carbamoylphosphate synthase small subunit (COG0505; EC 6.3.5.5): FRAAU_RS06655 (WP_014402784.1, 375 aa)
  hydrogencarbonate + L-glutamine + 2 ATP + H2O = carbamoyl phosphate + L-glutamate + 2 ADP + phosphate + 2 H(+)
- CarB, Carbamoylphosphate synthase large subunit (COG0458; EC 6.3.5.5): FRAAU_RS06660 (WP_014402785.1, 1079 aa)
  hydrogencarbonate + L-glutamine + 2 ATP + H2O = carbamoyl phosphate + L-glutamate + 2 ADP + phosphate + 2 H(+)
- ArgF, Ornithine carbamoyltransferase (COG0078; EC 2.1.3.3): FRAAU_RS10465 (WP_014403501.1, 335 aa)
  carbamoyl phosphate + L-ornithine = L-citrulline + phosphate + H(+)
- ArgG, Argininosuccinate synthase (COG0137; EC 6.3.4.5): FRAAU_RS10450 (WP_014403498.1, 398 aa)
  L-citrulline + L-aspartate + ATP = 2-(N(omega)-L-arginino)succinate + AMP + diphosphate + H(+)
- ArgH, Argininosuccinate lyase (COG0165; EC 4.3.2.1): FRAAU_RS10415 (WP_014403492.1, 431 aa)
  2-(N(omega)-L-arginino)succinate = fumarate + L-arginine
Not found in this genome: ArgJ (COG1364), ArgB (COG0548), ArgD (COG0160)
